Organism: Lotus japonicus
Source: MapMan bin assignment (PLAZA 5.0)

Genes assigned to this bin (1):
- Lj6g0008641

MapMan bin: Lipid metabolism > fatty acid biosynthesis > mitochondrial fatty acid synthase (mtFAS) system > malonyl-CoA:ACP transacylase (MCAT)
Identifier: 5.1.5.4
Parent bin: Lipid metabolism > fatty acid biosynthesis > mitochondrial fatty acid synthase (mtFAS) system
